Protein translocation > nucleus > nucleocytoplasmic transport > cargo receptor activities > import karyopherin (IMB1)
Allium sativum, MapMan bin assignment (PLAZA 5.0)

Identifier: 23.5.1.2.2
Parent bin: Protein translocation > nucleus > nucleocytoplasmic transport > cargo receptor activities

Genes assigned to this bin (4):
Asa0G05929, Asa2G05549, Asa3G02862, Asa6G04729
